One subsystem of EMBL GEMs Basilea psittacipulmonis DSM 24701, a genome-scale metabolic model of Basilea psittacipulmonis DSM 24701: 3 reactions and 2 genes.
The model file names no subsystems; reactions are grouped by the subsystem or pathway that their identifiers have in BiGG, VMH, KEGG or MetaCyc, so a group may be only a fragment of its pathway.

1. Methylglyoxal synthase, EC 4.2.3.3
   Dihydroxyacetone phosphate → Methylglyoxal + Phosphate  (cytosol)
   Genes: none (spontaneous)

2. Lactoylglutathione lyase, EC 4.4.1.5
   Reduced glutathione + Methylglyoxal → (R)-S-Lactoylglutathione  (cytosol)
   Genes: WP_038498272.1

3. Hydroxyacylglutathione hydrolase, EC 3.1.2.6
   H2O + (R)-S-Lactoylglutathione → Reduced glutathione + H+ + D-Lactate  (cytosol)
   Genes: WP_038500539.1

Subsystem: Methylglyoxal Metabolism